# Solute transport > primary active transport > V-type ATPase complex > peripheral V1 subcomplex

Organism: Zea mays
Source: MapMan bin assignment (PLAZA 5.0)

Solute transport > primary active transport > V-type ATPase complex > peripheral V1 subcomplex > subunit A (2):
LOC103626681, LOC542327

Solute transport > primary active transport > V-type ATPase complex > peripheral V1 subcomplex > subunit B (2):
- LOC100282598 (vacuolar ATP synthase subunit B)
- LOC100286306 (vacuolar ATP synthase subunit B)

Solute transport > primary active transport > V-type ATPase complex > peripheral V1 subcomplex > subunit C (3):
- LOC100273246 (vacuolar ATP synthase subunit C)
- LOC100274416 (uncharacterized LOC100274416)
- LOC100281241 (uncharacterized LOC100281241)

Solute transport > primary active transport > V-type ATPase complex > peripheral V1 subcomplex > subunit D (2):
Zm00001eb414980, LOC100283330

Solute transport > primary active transport > V-type ATPase complex > peripheral V1 subcomplex > subunit E (3):
LOC103651402 LOC100273417 LOC100192065

Solute transport > primary active transport > V-type ATPase complex > peripheral V1 subcomplex > subunit F (2):
- LOC100283102 (vacuolar ATP synthase subunit F)
- LOC100283470 (vacuolar ATP synthase subunit F)

Solute transport > primary active transport > V-type ATPase complex > peripheral V1 subcomplex > subunit G (2):
LOC100193359 LOC100282544

Solute transport > primary active transport > V-type ATPase complex > peripheral V1 subcomplex > subunit H (2):
- LOC100280574 (vacuolar ATPase subunit H protein)
- LOC103647744 (probable V-type proton ATPase subunit H)

Identifier: 24.1.1.2
Parent bin: Solute transport > primary active transport > V-type ATPase complex
Child terms with annotated genes: Solute transport > primary active transport > V-type ATPase complex > peripheral V1 subcomplex > subunit A (2); Solute transport > primary active transport > V-type ATPase complex > peripheral V1 subcomplex > subunit B (2); Solute transport > primary active transport > V-type ATPase complex > peripheral V1 subcomplex > subunit C (3); Solute transport > primary active transport > V-type ATPase complex > peripheral V1 subcomplex > subunit D (2); Solute transport > primary active transport > V-type ATPase complex > peripheral V1 subcomplex > subunit E (3); Solute transport > primary active transport > V-type ATPase complex > peripheral V1 subcomplex > subunit F (2); Solute transport > primary active transport > V-type ATPase complex > peripheral V1 subcomplex > subunit G (2); Solute transport > primary active transport > V-type ATPase complex > peripheral V1 subcomplex > subunit H (2)
